CoA synthesis in Turicibacter sanguinis ERR1022367
Subsystem of AGORA2 Turicibacter sanguinis ERR1022367, a genome-scale metabolic model of Turicibacter sanguinis ERR1022367, version 2.01. It holds 7 reactions and 5 genes.

1. acyl-carrier protein synthase, EC 2.7.8.7
   apoprotein + CoA -> acyl carrier protein + H+ + adenosine 3,5-bismonophosphate(4-)  (cytosol)
   Genes: ERR1022367.contigs.RAST.CDS.1861

2. Pantothenate Kinase, EC 2.7.1.33
   ATP + (R)-Pantothenate -> D-4-Phosphopantothenate + ADP + H+  (cytosol)
   Genes: ERR1022367.contigs.RAST.CDS.1857

3. Phosphopantothenate-Cysteine Ligase, EC 6.3.2.-, 6.3.2.5
   D-4-Phosphopantothenate + ATP + L-cysteine -> N-((R)-4-Phosphopantothenoyl)-L-cysteine + AMP + H+ + Diphosphate  (cytosol)
   Genes: ERR1022367.contigs.RAST.CDS.1856

4. Phosphopantothenoylcysteine Decarboxylase, EC 4.1.1.36
   N-((R)-4-Phosphopantothenoyl)-L-cysteine + H+ -> CO2 + Pantetheine 4-phosphate  (cytosol)
   Genes: ERR1022367.contigs.RAST.CDS.1856 and ERR1022367.contigs.RAST.CDS.1856

5. Phosphopantetheine Adenylyltransferase (Ec 2.7.7.3)
   ATP + H+ + Pantetheine 4-phosphate -> Dephospho-CoA + Diphosphate  (cytosol)
   Genes: ERR1022367.contigs.RAST.CDS.1756

6. Dephospho Coenzyme A Kinase, EC 2.7.1.24
   ATP + Dephospho-CoA -> ADP + CoA + H+  (cytosol)
   Genes: ERR1022367.contigs.RAST.CDS.1250

7. (R)-4-Phosphopantothenate:L-Cysteine Ligase Ec:6.3.2.5
   D-4-Phosphopantothenate + CTP + L-cysteine -> N-((R)-4-Phosphopantothenoyl)-L-cysteine + CMP + H+ + Diphosphate  (cytosol)
   Genes: ERR1022367.contigs.RAST.CDS.1856

Genes: ERR1022367.contigs.RAST.CDS.1861, ERR1022367.contigs.RAST.CDS.1250, ERR1022367.contigs.RAST.CDS.1857, ERR1022367.contigs.RAST.CDS.1856, ERR1022367.contigs.RAST.CDS.1756